AGORA2 Bacillus halotolerans RRC 101: ROS detoxification
Organism: Bacillus halotolerans RRC 101
3 reactions and 15 genes.

1. Superoxide Dismutase, EC 1.15.1.1
   2 proton + 2 superoxide => Hydrogen peroxide + O2  (cytosol)
   Genes: L236_RS0112150 or L236_RS0110075 or L236_RS0110115

2. hydrogen peroxide reductase (thioredoxin), EC 1.11.1.7
   Hydrogen peroxide + Reduced thioredoxin => 2 Water + Oxidized thioredoxin  (cytosol)
   Genes: ahpA or WP_024121585.1 or L236_RS0102045 or L236_RS0116445 or L236_RS0101575 or L236_RS0114200

3. Hydrogen-Peroxide:Hydrogen-Peroxide Oxidoreductase Ec:1.11.1.6
   2 Hydrogen peroxide => 2 Water + O2  (cytosol)
   Genes: (WP_024120674.1 or L236_RS0119650 or L236_RS0103970 or WP_024123340.1 or WP_024120402.1 or L236_RS0119865) or (WP_024120674.1 or L236_RS0119650 or WP_024120402.1 or WP_024123340.1 or L236_RS0103970 or L236_RS0119865)